# Glyoxylate and dicarboxylate metabolism - Paucilactobacillus nenjiangensis
KEGG pathway lnn00630
Organism: Paucilactobacillus nenjiangensis (Prokaryotes > Bacteria > Bacilli > Paucilactobacillus)
Genes are placed on KEGG's reference pathway by orthology. The organism may not use every step.
Class: Metabolism > Carbohydrate metabolism

Reactions:
- 2-Phosphoglycolate => Glycolate. 2-Phosphoglycolate + H2O <=> Glycolate + Orthophosphate (R01334, EC 3.1.3.18). Catalysed by phosphoglycolate phosphatase: F0161_02620.
- Glycine => L-Serine. 5,10-Methylenetetrahydrofolate + Glycine + H2O <=> Tetrahydrofolate + L-Serine (R00945, EC 2.1.2.1). Catalysed by glycine hydroxymethyltransferase: F0161_08540.
- Hydroxypyruvate => D-Glycerate. D-Glycerate + NAD+ <=> Hydroxypyruvate + NADH + H+ (R01388, EC 1.1.1.29). Catalysed by glycerate dehydrogenase: F0161_03735.
- Glycine => Ammonia. Glycine + Tetrahydrofolate + NAD+ <=> 5,10-Methylenetetrahydrofolate + Ammonia + CO2 + NADH + H+ (R01221, EC 1.4.1.27). Catalysed by dihydrolipoyl dehydrogenase: lpdA (F0161_07515).
- Acetyl-CoA + Oxaloacetate <=> Citrate. Citrate + CoA <=> Acetyl-CoA + H2O + Oxaloacetate (R00351, EC 2.3.3.5). Catalysed by 2-methylcitrate synthase: F0161_03470.
- Citrate <=> cis-Aconitate. Citrate <=> cis-Aconitate + H2O (R01325, EC 4.2.1.3). Catalysed by aconitate hydratase A / 2-methylisocitrate dehydratase: acnA (F0161_03465).
- cis-Aconitate <=> Isocitrate. Isocitrate <=> cis-Aconitate + H2O (R01900, EC 4.2.1.3). Catalysed by aconitate hydratase A / 2-methylisocitrate dehydratase: acnA.
- Glycolate <=> Glyoxylate. Glycolate + NAD+ <=> Glyoxylate + NADH + H+ (R00717, EC 1.1.1.29). Catalysed by glycerate dehydrogenase: F0161_03735.
- L-Glutamate => L-Glutamine. ATP + L-Glutamate + Ammonia <=> ADP + Orthophosphate + L-Glutamine (R00253, EC 6.3.1.2). Catalysed by glutamine synthetase: glnA (F0161_05310).
- D-Glycerate => 2-Phospho-D-glycerate. D-Glycerate + ATP <=> 2-Phospho-D-glycerate + ADP (R08572, EC 2.7.1.165). Catalysed by glycerate 2-kinase: F0161_06545.
- 4-Hydroxy-2-oxoglutarate <=> Pyruvate + Glyoxylate (R00470, EC 4.1.3.42). Catalysed by 2-dehydro-3-deoxyphosphogluconate aldolase / (4S)-4-hydroxy-2-oxoglutarate aldolase: eda (F0161_03340).
